Organism: Gordonia malaquae NBRC 108250. Proteins placed by automatic annotation (unreviewed entries).

Sub-pathway: L-histidine from 5-phospho-alpha-D-ribose 1-diphosphate
Step 1 of 9: ATP phosphoribosyltransferase (EC 2.4.2.17). Genes: hisG (GM1_003_00290, M3USR0)
  1-(5-phospho-beta-D-ribosyl)-ATP + diphosphate = 5-phospho-alpha-D-ribose 1-diphosphate + ATP [RHEA:18473]
Step 2 of 9: phosphoribosyl-ATP diphosphatase (EC 3.6.1.31). Genes: hisE (GM1_003_00280, M3TA72)
  1-(5-phospho-beta-D-ribosyl)-ATP + H2O = 1-(5-phospho-beta-D-ribosyl)-5'-AMP + diphosphate + H(+) [RHEA:22828]
Step 3 of 9: phosphoribosyl-AMP cyclohydrolase (EC 3.5.4.19); phosphoribosyl-ATP diphosphatase (EC 3.6.1.31). Genes: hisI (GM1_004_00200, M3UGY6)
  1-(5-phospho-beta-D-ribosyl)-5'-AMP + H2O = 1-(5-phospho-beta-D-ribosyl)-5-[(5-phospho-beta-D-ribosylamino)methylideneamino]imidazole-4-carboxamide [RHEA:20049]
  1-(5-phospho-beta-D-ribosyl)-ATP + H2O = 1-(5-phospho-beta-D-ribosyl)-5'-AMP + diphosphate + H(+) [RHEA:22828]
Step 4 of 9: 1-(5-phosphoribosyl)-5-[(5-phosphoribosylamino)methylideneamino]imidazole-4-carboxamide isomerase (EC 5.3.1.16). Genes: hisA (GM1_004_00230, M3VA68)
  1-(5-phospho-beta-D-ribosyl)-5-[(5-phospho-beta-D-ribosylamino)methylideneamino]imidazole-4-carboxamide = 5-[(5-phospho-1-deoxy-D-ribulos-1-ylimino)methylamino]-1-(5-phospho-beta-D-ribosyl)imidazole-4-carboxamide [RHEA:15469]
Step 5 of 9: imidazole glycerol-phosphate synthase (EC 4.3.2.10). Genes: hisF (GM1_004_00210, M3TAY1)
  5-[(5-phospho-1-deoxy-D-ribulos-1-ylimino)methylamino]-1-(5-phospho-beta-D-ribosyl)imidazole-4-carboxamide + L-glutamine = D-erythro-1-(imidazol-4-yl)glycerol 3-phosphate + 5-amino-1-(5-phospho-beta-D-ribosyl)imidazole-4-carboxamide + L-glutamate + H(+) [RHEA:24793]
Step 5 of 9: imidazole glycerol-phosphate synthase (EC 4.3.2.10); glutaminase (EC 3.5.1.2). Genes: hisH (GM1_004_00250, M3UGZ1)
  5-[(5-phospho-1-deoxy-D-ribulos-1-ylimino)methylamino]-1-(5-phospho-beta-D-ribosyl)imidazole-4-carboxamide + L-glutamine = D-erythro-1-(imidazol-4-yl)glycerol 3-phosphate + 5-amino-1-(5-phospho-beta-D-ribosyl)imidazole-4-carboxamide + L-glutamate + H(+) [RHEA:24793]
  L-glutamine + H2O = L-glutamate + NH4(+) [RHEA:15889]
Step 6 of 9: imidazoleglycerol-phosphate dehydratase (EC 4.2.1.19). Genes: hisB (GM1_004_00260, M3TAY6)
  D-erythro-1-(imidazol-4-yl)glycerol 3-phosphate = 3-(imidazol-4-yl)-2-oxopropyl phosphate + H2O [RHEA:11040]
Step 7 of 9: histidinol-phosphate transaminase (EC 2.6.1.9). Genes: hisC (GM1_004_00270, M3UTC2)
  L-histidinol phosphate + 2-oxoglutarate = 3-(imidazol-4-yl)-2-oxopropyl phosphate + L-glutamate [RHEA:23744]
Step 8 of 9: histidinol-phosphatase (EC 3.1.3.15). Genes: hisN (GM1_001_01170, M3US00)
  L-histidinol phosphate + H2O = L-histidinol + phosphate [RHEA:14465]
Step 9 of 9: histidinol dehydrogenase (EC 1.1.1.23). Genes: hisD (GM1_004_00280, M3VA69)
  L-histidinol + 2 NAD(+) + H2O = L-histidine + 2 NADH + 3 H(+) [RHEA:20641]

Pathway: L-histidine biosynthesis (amino-acid biosynthesis) in Gordonia malaquae NBRC 108250.
